Organism: Paraplanobispora siamensis. Proteins placed by automatic annotation (unreviewed entries).

Sub-pathway: L-kynurenine from L-tryptophan
Step 1 of 2: tryptophan 2,3-dioxygenase (EC 1.13.11.11). Genes: kynA_1 (Psi01_34420, A0A8J3SEC1), kynA_2 (Psi01_54770, A0A8J3WNT4)
  L-tryptophan + O2 = N-formyl-L-kynurenine [RHEA:24536]

Pathway: L-tryptophan degradation via kynurenine pathway (amino-acid degradation) in Paraplanobispora siamensis.
